Organism: Tarenaya hassleriana
Source: PlantRegMap
Method: promoter motif matches that lie in conserved elements or pass the FunTFBS conservation filter

Targets with a functional binding site (FunTFBS) (35):
LOC104804325, LOC104799466, LOC104826889, LOC104801699, LOC104817686, LOC104807344, LOC104818046, LOC104819932, LOC104819574, LOC104810457, LOC104827417, LOC104825533, LOC104821983, LOC104817555, LOC104826494, LOC104806797, LOC104823016, LOC104810871, LOC104818040, LOC104825206, LOC104820371, LOC104811693, LOC104824998, LOC104823939, LOC104825617,
LOC104810755, LOC104817556, LOC104805860, LOC104819582, LOC104810873, LOC104808299, LOC104814311, LOC104808678, LOC104817698, LOC104818074

Targets with a motif in a conserved element (54):
LOC104804543, LOC104823533, LOC104823152, LOC104822454, LOC104803395, LOC104812651, LOC104817041, LOC104820298, LOC104807839, LOC104822448, LOC104802467, LOC104805763, LOC104800085, LOC104819380, LOC104824045, LOC104806920, LOC104827626, LOC104817294, LOC104819022, LOC104809312, LOC104803325, LOC104814505, LOC104820522, LOC104809004, LOC104816010,
LOC104814953, LOC104826885, TRNAP-AGG, LOC104821434, LOC104819024, LOC104809739, LOC104816848, LOC104800083, LOC104807143, LOC104822772, LOC104814611, LOC104826284, LOC104823513, LOC104825036, LOC104808113, LOC104811829, LOC104824729, LOC104802488, LOC104805623, LOC104801238, LOC104817483, LOC104801239, LOC104817345, LOC104818513, LOC104820299,
LOC104827093, LOC104819850, LOC104813633, LOC104812650

Regulon: LOC104823386 targets
Product: transcription factor DIVARICATA-like
